Organism: Vagococcus fessus. Proteins placed by automatic annotation (unreviewed entries).

Sub-pathway: D-fructose 6-phosphate from N-acetylneuraminate
Step 3 of 5: N-acylglucosamine-6-phosphate 2-epimerase (EC 5.1.3.9). Genes: nanE (CBF31_06370, A0A430A896)
  an N-acyl-D-glucosamine 6-phosphate = an N-acyl-D-mannosamine 6-phosphate [RHEA:23932]
Step 5 of 5: glucosamine-6-phosphate deaminase (EC 3.5.99.6). Genes: nagB (CBF31_03800, A0A430AD62)
  alpha-D-glucosamine 6-phosphate + H2O = beta-D-fructose 6-phosphate + NH4(+) [RHEA:12172]

Pathway: N-acetylneuraminate degradation (amino-sugar metabolism) in Vagococcus fessus.
